GMP biosynthesis in Gambusia affinis

Class: Purine metabolism. Proteins placed by automatic annotation (unreviewed entries).

Sub-pathway: GMP from XMP (L-Gln route)
Step 1 of 1: GMP synthase (glutamine-hydrolyzing) (EC 6.3.5.2). Genes: CCH79_00003659 (A0A315VAI7)
  XMP + L-glutamine + ATP + H2O = GMP + L-glutamate + AMP + diphosphate + 2 H(+) [RHEA:11680]
